One subsystem of EMBL GEMs Thalassobacillus devorans MSP14, a genome-scale metabolic model of Thalassobacillus devorans MSP14: 4 reactions.
The model file names no subsystems; reactions are grouped by the subsystem or pathway that their identifiers have in BiGG, VMH, KEGG or MetaCyc, so a group may be only a fragment of its pathway.

reaction | equation | compartment | EC | gene rule | PMID
PLIPA1E160 | H2O + Phosphatidylethanolamine (dihexadecanoyl, n-C16:0) → 2-Acyl-sn-glycero-3-phosphoethanolamine (n-C16:0) + H+ + Hexadecanoate (n-C16:0) | cytosol | 3.1.1.32 | - | -
Fatty acid synthase  n C180 | 3 H+ + Hexadecanoate (n-C16:0) + Malonyl-CoA + 2 NADPH → CO2 + CoA + H2O + 2 NADP+ + Octadecanoate (n-C18:0) | cytosol | 2.3.1.85 | - | -
Fatty acid synthase  n C181 | 4 H+ + Hexadecanoate (n-C16:0) + Malonyl-CoA + 3 NADPH + O2 → CO2 + CoA + 3 H2O + 3 NADP+ + Octadecenoate (n-C18:1) | cytosol | - | - | -
PLIPA1E180 | H2O + Phosphatidylethanolamine (dioctadecanoyl, n-C18:0) → 2-Acyl-sn-glycero-3-phosphoethanolamine (n-C18:0) + H+ + Octadecanoate (n-C18:0) | cytosol | 3.1.1.32 | - | -

Subsystem: Fatty Acid Metabolism